MapMan bin: Amino acid metabolism > degradation > aromatic amino acid > aromatic-amino-acid aminotransferase
Species: Davidia involucrata
Database: MapMan bin assignment (PLAZA 5.0)
Identifier: 4.2.8.1
Parent bin: Amino acid metabolism > degradation > aromatic amino acid

Genes assigned to this bin (4):
Dinv30207, Dinv30209, Dinv30538, Dinv38068
